XMP biosynthesis via de novo pathway in Quercus lobata

Class: Purine metabolism. Proteins placed by automatic annotation (unreviewed entries).

Sub-pathway: XMP from IMP
Step 1 of 1: IMP dehydrogenase (EC 1.1.1.205). Genes: LOC115987248 (A0A7N2LJE7)
  IMP + NAD(+) + H2O = XMP + NADH + H(+) [RHEA:11708]
